L-arginine biosynthesis in Gordonia malaquae NBRC 108250

Class: Amino-acid biosynthesis. Proteins placed by automatic annotation (unreviewed entries).

Sub-pathway: N(2)-acetyl-L-ornithine from L-glutamate
Step 1 of 4: amino-acid N-acetyltransferase (EC 2.3.1.1); glutamate N-acetyltransferase (EC 2.3.1.35). Genes: argJ (GM1_021_00090, M3VBR5)
  L-glutamate + acetyl-CoA = N-acetyl-L-glutamate + CoA + H(+) [RHEA:24292]
  N(2)-acetyl-L-ornithine + L-glutamate = N-acetyl-L-glutamate + L-ornithine [RHEA:15349]
Step 2 of 4: acetylglutamate kinase (EC 2.7.2.8). Genes: argB (GM1_021_00080, M3UY55)
  N-acetyl-L-glutamate + ATP = N-acetyl-L-glutamyl 5-phosphate + ADP [RHEA:14629]
Step 3 of 4: N-acetyl-gamma-glutamyl-phosphate reductase (EC 1.2.1.38). Genes: argC (GM1_021_00100, M3VG88)
  N-acetyl-L-glutamate 5-semialdehyde + phosphate + NADP(+) = N-acetyl-L-glutamyl 5-phosphate + NADPH + H(+) [RHEA:21588]
Step 4 of 4: acetylornithine transaminase (EC 2.6.1.11). Genes: argD (GM1_021_00070, M3TGY8)
  N(2)-acetyl-L-ornithine + 2-oxoglutarate = N-acetyl-L-glutamate 5-semialdehyde + L-glutamate [RHEA:18049]

Sub-pathway: carbamoyl phosphate from bicarbonate
Step 1 of 1: carbamoyl-phosphate synthase (glutamine-hydrolyzing) (EC 6.3.5.5). Genes: carA (GM1_010_00950, M3UJ27)
  hydrogencarbonate + L-glutamine + 2 ATP + H2O = carbamoyl phosphate + L-glutamate + 2 ADP + phosphate + 2 H(+) [RHEA:18633]
  L-glutamine + H2O = L-glutamate + NH4(+) [RHEA:15889]
Step 1 of 1: carbamoyl-phosphate synthase (glutamine-hydrolyzing) (EC 6.3.5.5); carbamoyl-phosphate synthase (ammonia) (EC 6.3.4.16). Genes: carB (GM1_010_00940, M3VES2)
  hydrogencarbonate + L-glutamine + 2 ATP + H2O = carbamoyl phosphate + L-glutamate + 2 ADP + phosphate + 2 H(+) [RHEA:18633]
  hydrogencarbonate + NH4(+) + 2 ATP = carbamoyl phosphate + 2 ADP + phosphate + 2 H(+) [RHEA:18029]

Sub-pathway: L-arginine from L-ornithine and carbamoyl phosphate
Step 2 of 3: argininosuccinate synthase (EC 6.3.4.5). Genes: argG (GM1_017_00560, M3UXD4)
  L-citrulline + L-aspartate + ATP = 2-(N(omega)-L-arginino)succinate + AMP + diphosphate + H(+) [RHEA:10932]
Step 3 of 3: argininosuccinate lyase (EC 4.3.2.1). Genes: argH (GM1_021_00040, M3VBR4)
  2-(N(omega)-L-arginino)succinate = fumarate + L-arginine [RHEA:24020]

Not placed at a step:
Other members. Genes: argR (GM1_021_00050, M3VG87)
